EMBL GEMs Roseovarius lutimaris DSM 28463: Purine metabolism
Organism: Roseovarius lutimaris DSM 28463
4 reactions and 2 genes.
The model file names no subsystems; reactions are grouped by the subsystem or pathway that their identifiers have in BiGG, VMH, KEGG or MetaCyc, so a group may be only a fragment of its pathway.

1. Allantoin transport in via proton symport (ALLTNt2r)
   Allantoin [extracellular space] + H+ [extracellular space] <=> Allantoin [cytosol] + H+ [cytosol]
   Genes: WP_092842407.1

2. Deoxyadenosine kinase (DADNK), EC 2.7.1.76
   ATP + Deoxyadenosine => ADP + DAMP + H+  (cytosol)

3. Deoxyguanosine kinase (DGNSK), EC 2.7.1.113, 2.7.1.145, 2.7.1.74
   ATP + Deoxyguanosine => ADP + DGMP + H+  (cytosol)

4. Gnnuc (GNNUC), EC 3.2.2.8
   Guanosine + H2O => Guanine + D-Ribose  (cytosol)
   Genes: WP_092837975.1

Genes: WP_092842407.1, WP_092837975.1